Organism: Kosmotoga olearia TBF 19.5.1. Proteins placed by automatic annotation (unreviewed entries).

Member: glucose-6-phosphate isomerase (EC 5.3.1.9). Genes: pgi (Kole_0178, C5CIH0)
  alpha-D-glucose 6-phosphate = beta-D-fructose 6-phosphate [RHEA:11816]
Member: triose-phosphate isomerase (EC 5.3.1.1). Genes: tpiA (Kole_2022, C5CHM4)
  D-glyceraldehyde 3-phosphate = dihydroxyacetone phosphate [RHEA:18585]
Member: phosphoenolpyruvate carboxykinase (ATP) (EC 4.1.1.49). Genes: Kole_0847 (C5CGB6)
  oxaloacetate + ATP = phosphoenolpyruvate + ADP + CO2 [RHEA:18617]

Pathway: gluconeogenesis (carbohydrate biosynthesis) in Kosmotoga olearia TBF 19.5.1.
